Organism: Marinihelvus fidelis. Proteins placed by automatic annotation (unreviewed entries).

Member: gamma-glutamyltransferase (EC 2.3.2.2); glutathione gamma-glutamate hydrolase (EC 3.4.19.13). Genes: ggt (F3N42_10950, A0A5N0T7K2)
  an N-terminal (5-L-glutamyl)-[peptide] + an alpha-amino acid = 5-L-glutamyl amino acid + an N-terminal L-alpha-aminoacyl-[peptide] [RHEA:23904]
  glutathione + H2O = L-cysteinylglycine + L-glutamate [RHEA:28807]
  an S-substituted glutathione + H2O = an S-substituted L-cysteinylglycine + L-glutamate [RHEA:59468]

Pathway: glutathione metabolism (sulfur metabolism) in Marinihelvus fidelis.
